D-tagatose 6-phosphate degradation in Lysobacter enzymogenes

Class: Carbohydrate metabolism. Proteins placed by automatic annotation (unreviewed entries).

Other members. Genes: lacD (GLE_3658, A0A0S2DKB8)
